# Viral life cycle - HIV-1 - Maniola jurtina (meadow brown)
KEGG pathway mju03250
Organism: Maniola jurtina (meadow brown) (Eukaryotes > Animals > Insects > Lepidoptera)
Projected from a reference pathway through KEGG orthologs, so not all of it need apply to this organism.
Class: Genetic Information Processing > Information processing in viruses

Interactions and regulation (reference wiring, genes placed by orthology)
- Hrs binds TSG101.
- Tnpo-SR binds Cpsf6.
- Cpsf6 binds Tnpo-SR.
- Ran binds emb.
- Cdk9 phosphorylates Nelf-A group (Nelf-A, NELF-B, TH1, Nelf-E) and spt4/Spt5.

Genes
- BicD (123875707): protein bicaudal D isoform X1 [K18739]
- 123880333: putative peptidyl-prolyl cis-trans isomerase dodo [K09578; EC 5.2.1.8]
- Snr1 (123870811): SWI/SNF-related matrix-associated actin-dependent regulator of chromatin subfamily B member 1-A [K11648]
- Cpsf6 (123876410): cleavage and polyadenylation specificity factor subunit 6 isoform X1 [K14398]
- Tnpo-SR (123869897): transportin-3 [K15436]
- nej (123866034): CREB-binding protein isoform X1 [K04498; EC 2.3.1.48]
- Gcn5 (123876284): histone acetyltransferase KAT2A [K06062; EC 2.3.1.48]
- Cdk9 (123878834): cyclin-dependent kinase 9 [K02211; EC 2.7.11.22, 2.7.11.23]
- Su(Tpl) (123874431): RNA polymerase II elongation factor Ell isoform X1 [K15183]
- Nelf-A (123877881): negative elongation factor A [K15179]
- NELF-B (123875473): negative elongation factor B [K15180]
- TH1 (123875336): negative elongation factor D isoform X1 [K15181]
- Nelf-E (123868169): negative elongation factor E [K15182]
- spt4 (123872391): transcription elongation factor SPT4 [K15171]
- Spt5 (123864297): transcription elongation factor SPT5 [K15172]
- emb (123869796): exportin-1 [K14290]
- Ran (123880796): GTP-binding nuclear protein Ran [K07936]
- Fur1 (123874457): furin-like protease 1 isoform X1 [K01349; EC 3.4.21.75]
- Hrs (123871937): hepatocyte growth factor-regulated tyrosine kinase substrate isoform X1 [K12182]
- TSG101 (123875401): tumor susceptibility gene 101 protein [K12183]
- Vps20 (123872193): charged multivesicular body protein 6-A [K12195]
- shrb (123865429): charged multivesicular body protein 4b [K12194]
- ALiX (123869232): programmed cell death 6-interacting protein [K12200]
- Vps4 (123869041): vacuolar protein sorting-associated protein 4 [K12196]
